Pathway: ECM-receptor interaction - Ruditapes philippinarum (Manila clam)
KEGG pathway rphi04512
Organism: Ruditapes philippinarum (Manila clam) (Eukaryotes > Animals > other Protostomes > Mollusks)
Projected from a reference pathway through KEGG orthologs, so not all of it need apply to this organism.
Class: Environmental Information Processing > Signaling molecules and interaction

The extracellular matrix (ECM) consists of a complex mixture of structural and functional macromolecules and serves an important role in tissue and organ morphogenesis and in the maintenance of cell and tissue structure and function. Specific interactions between cells and the ECM are mediated by transmembrane molecules, mainly integrins and perhaps also proteoglycans, CD36, or other cell-surface-associated components. These interactions lead to a direct or indirect control of cellular activities such as adhesion, migration, differentiation, proliferation, and apoptosis. In addition, integrins function as mechanoreceptors and provide a force-transmitting physical link between the ECM and the cytoskeleton. Integrins are a family of glycosylated, heterodimeric transmembrane adhesion receptors that consist of noncovalently bound alpha- and beta-subunits.

Interactions and regulation (reference wiring, genes placed by orthology):
- Key: -> activation, -| inhibition, => induced expression, =| repressed expression, --- binding, -+- dissociation, ..> indirect effect, -/- lost interaction, ... state change.
- 132735573 [COL1A] group (132735573 [COL1A], 132735579 [COL1A], 132717260 [COL4A], 132754164 [COL4A]) -> 132744556 [ITGB1]
- 132716440 [LAMC1] group (132716440 [LAMC1], 132728177 [LAMC1], 132753276 [LAMA1_2], 132714982 [LAMB2]) -> 132744556 [ITGB1]
- 132735573 [COL1A] group -> 132744556 [ITGB1]
- 132716440 [LAMC1] group -> 132744556 [ITGB1]
- the complex of 132740158 [FREM1_2] + 132752671 [FRAS1] -> the complex of 132747290 [ITGA8] + 132744556 [ITGB1]
- 132716440 [LAMC1] group -> 132744556 [ITGB1]
- 132732156 [RELN] -> 132744556 [ITGB1]
- 132716560 [THBS2S]/132732176 [THBS2S] -> 132744556 [ITGB1]
- 132735573 [COL1A] group -> 132744556 [ITGB1]
- 132735573 [COL1A] group -> 132744556 [ITGB1]
- 132716440 [LAMC1] group -> 132744556 [ITGB1]
- 132716440 [LAMC1] group -> 132723857 [SV2]/132724578 [SV2]
- 132735573 [COL1A] group -> 132744556 [ITGB1]
- 132735573 [COL1A] group -> 132744556 [ITGB1]
- 132716560 [THBS2S]/132732176 [THBS2S] -> 132739841 [CD36]
- 132716440 [LAMC1] group -> 132744556 [ITGB1]
- 132716440 [LAMC1] group -> 132733468 [DAG1]
- 132716440 [LAMC1] group -> the complex of 132719852 [ITGA7]/132754345 [ITGA7] + 132744556 [ITGB1]
- 132750226 [HMMR] is linked to Hyaluronic acid via Hyaluronic acid

Genes:
- 132735573: collagen alpha-1(I) chain-like [K06236]
- 132735579: collagen alpha-1(I) chain-like [K06236]
- 132717260: collagen alpha-2(IV) chain-like [K06237]
- 132754164: collagen alpha-1(IV) chain-like [K06237]
- 132753276: laminin subunit alpha-2-like [K05637]
- 132714982: LOW QUALITY PROTEIN: laminin subunit beta-1-like [K06243]
- 132716440: laminin subunit gamma-1-like [K05635]
- 132728177: laminin subunit gamma-1-like [K05635]
- 132732156: reelin-like isoform X1 [K06249; EC 3.4.21.-]
- 132716560: cartilage oligomeric matrix protein-like [K04659]
- 132732176: cartilage oligomeric matrix protein-like [K04659]
- 132752671: extracellular matrix organizing protein FRAS1-like [K23379]
- 132740158: FRAS1-related extracellular matrix protein 1-like [K23380]
- 132713660: integrin alpha-4-like isoform X1 [K06483]
- 132716896: integrin alpha-4-like [K06483]
- 132716906: integrin alpha-4-like [K06483]
- 132733356: integrin alpha-3-like [K06483]
- 132739646: integrin alpha pat-2-like [K06483]
- 132754341: integrin alpha-2-like [K06483]
- 132757467: integrin alpha-4-like [K06483]
- 132758436: integrin alpha-4-like [K06483]
- 132760512: integrin alpha-4-like [K06483]
- 132719852: integrin alpha-PS1-like [K06583]
- 132754345: integrin alpha-6-like [K06583]
- 132747290: integrin alpha-V-like isoform X1 [K06584]
- 132744556: integrin beta-PS-like isoform X1 [K05719]
- 132751304: integrin beta-1-like [K06589]
- 132723857: synaptic vesicle glycoprotein 2C-like [K06258]
- 132724578: synaptic vesicle glycoprotein 2A-like [K06258]
- 132739841: lysosome membrane protein 2-like [K06259]
- 132733468: dystroglycan 1-like [K06265]
- 132750226: hyaluronan mediated motility receptor-like isoform X1 [K06267]
